A KEGG organism pathway
Organism: Mycoplasmopsis maculosa (Prokaryotes > Bacteria > Mycoplasmatota > Mycoplasmopsis)
The steps and any description are KEGG's general ones. This genome's genes are matched to them by orthology.

Reactions:
- D-Ribulose 5-phosphate <=> D-Xylulose 5-phosphate (R01529, EC 5.1.3.1). Catalysed by ribulose-phosphate 3-epimerase: rpe (NCTC10168_00414).
- D-Ribulose 5-phosphate <=> D-Ribose 5-phosphate. D-Ribose 5-phosphate <=> D-Ribulose 5-phosphate (R01056, EC 5.3.1.6). Catalysed by ribose 5-phosphate isomerase B: rpiB (NCTC10168_00631).
- D-Fructose 6-phosphate <=> alpha-D-Glucose 6-phosphate. alpha-D-Glucose 6-phosphate <=> D-Fructose 6-phosphate (R13199, EC 5.3.1.9). Catalysed by glucose-6-phosphate isomerase: pgi_1 (NCTC10168_00192), pgi_2 (NCTC10168_00193).
- alpha-D-Glucose 6-phosphate <=> beta-D-Glucose 6-phosphate (R02739, EC 5.3.1.9). Catalysed by glucose-6-phosphate isomerase: pgi_1, pgi_2.
- D-Fructose 1,6-bisphosphate <=> D-Glyceraldehyde 3-phosphate. D-Fructose 1,6-bisphosphate <=> Glycerone phosphate + D-Glyceraldehyde 3-phosphate (R01068, EC 4.1.2.13). Catalysed by fructose-bisphosphate aldolase, class II: fba (NCTC10168_00649).
- D-Ribose 5-phosphate <=> 5-Phospho-alpha-D-ribose 1-diphosphate. ATP + D-Ribose 5-phosphate <=> AMP + 5-Phospho-alpha-D-ribose 1-diphosphate (R01049, EC 2.7.6.1). Catalysed by ribose-phosphate pyrophosphokinase: prs (NCTC10168_00589).
- D-Xylulose 5-phosphate => D-Glyceraldehyde 3-phosphate. D-Xylulose 5-phosphate + Orthophosphate <=> Acetyl phosphate + D-Glyceraldehyde 3-phosphate + H2O (R01621, EC 4.1.2.9). Catalysed by xylulose-5-phosphate/fructose-6-phosphate phosphoketolase: xpkA (NCTC10168_00486).
- alpha-D-Glucose 6-phosphate <=> beta-D-Fructose 6-phosphate (R02740, EC 5.3.1.9). Catalysed by glucose-6-phosphate isomerase: pgi_1, pgi_2.
- alpha-D-Ribose 1-phosphate <=> D-Ribose 5-phosphate (R01057, EC 5.4.2.7). Catalysed by phosphopentomutase: deoB (NCTC10168_00075).
- 2-Deoxy-D-ribose 1-phosphate <=> 2-Deoxy-D-ribose 5-phosphate (R02749, EC 5.4.2.7). Catalysed by phosphopentomutase: deoB.
- 2-Deoxy-D-ribose 5-phosphate <=> D-Glyceraldehyde 3-phosphate. 2-Deoxy-D-ribose 5-phosphate <=> D-Glyceraldehyde 3-phosphate + Acetaldehyde (R01066, EC 4.1.2.4). Catalysed by deoxyribose-phosphate aldolase: deoC (NCTC10168_00157).

Name of this pathway: Pentose phosphate pathway - Mycoplasmopsis maculosa
KEGG pathway mmau00030
Class: Metabolism > Carbohydrate metabolism

Modules complete in this genome:
- PRPP biosynthesis, ribose-5P => PRPP (M00005)
